# Protein translocation > mitochondrion > outer mitochondrion membrane TOM translocation system > component Tom40

Organism: Carica papaya
Source: MapMan bin assignment (PLAZA 5.0)

Genes assigned to this bin (1):
- Cpa.g.sc247.4

Identifier: 23.2.1.6
Parent bin: Protein translocation > mitochondrion > outer mitochondrion membrane TOM translocation system
